Pathway: Carbon fixation in photosynthetic organisms - Sulfolobus acidocaldarius SUSAZ
KEGG pathway sacs00710
Organism: Sulfolobus acidocaldarius SUSAZ (Prokaryotes > Archaea > Thermoproteota > Sulfolobus)
Projected from a reference pathway through KEGG orthologs, so not all of it need apply to this organism.
Class: Metabolism > Energy metabolism

CAM (Crassulacean acid metabolism), dark (module M00168, complete in this genome):
1. Phosphoenolpyruvate + CO2 => Oxaloacetate. Orthophosphate + Oxaloacetate <=> H2O + Phosphoenolpyruvate + CO2 (R00345, EC 4.1.1.31). Catalysed by phosphoenolpyruvate carboxylase: SUSAZ_00275.
2. Oxaloacetate => (S)-Malate. (S)-Malate + NAD+ <=> Oxaloacetate + NADH + H+ (R00342, EC 1.1.1.37). Catalysed by malate dehydrogenase: SUSAZ_01250.

Further reactions:
- 3-Phospho-D-glycerate => 3-Phospho-D-glyceroyl phosphate. ATP + 3-Phospho-D-glycerate <=> ADP + 3-Phospho-D-glyceroyl phosphate (R01512, EC 2.7.2.3). Catalysed by phosphoglycerate kinase: SUSAZ_06480.
- 3-Phospho-D-glyceroyl phosphate => D-Glyceraldehyde 3-phosphate. D-Glyceraldehyde 3-phosphate + Orthophosphate + NAD+ <=> 3-Phospho-D-glyceroyl phosphate + NADH + H+ (R01061, EC 1.2.1.59). Catalysed by glyceraldehyde-3-phosphate dehydrogenase (NAD(P)+) (phosphorylating): SUSAZ_06485.
- 3-Phospho-D-glyceroyl phosphate => D-Glyceraldehyde 3-phosphate. D-Glyceraldehyde 3-phosphate + Orthophosphate + NADP+ <=> 3-Phospho-D-glyceroyl phosphate + NADPH + H+ (R01063, EC 1.2.1.59). Catalysed by glyceraldehyde-3-phosphate dehydrogenase (NAD(P)+) (phosphorylating): SUSAZ_06485.
- D-Glyceraldehyde 3-phosphate <=> Glycerone phosphate (R01015, EC 5.3.1.1). Catalysed by triosephosphate isomerase (TIM): SUSAZ_00565.
- D-Glyceraldehyde 3-phosphate + Glycerone phosphate => D-Fructose 1,6-bisphosphate. D-Fructose 1,6-bisphosphate <=> Glycerone phosphate + D-Glyceraldehyde 3-phosphate (R01068, EC 4.1.2.13). Catalysed by fructose-bisphosphate aldolase, class I: SUSAZ_02125.
- D-Fructose 6-phosphate + D-Glyceraldehyde 3-phosphate <=> D-Erythrose 4-phosphate + D-Xylulose 5-phosphate (R01067, EC 2.2.1.1). Catalysed by transketolase: SUSAZ_00910, SUSAZ_00915.
- D-Erythrose 4-phosphate + Glycerone phosphate => Sedoheptulose 1,7-bisphosphate. Sedoheptulose 1,7-bisphosphate <=> Glycerone phosphate + D-Erythrose 4-phosphate (R01829, EC 4.1.2.13). Catalysed by fructose-bisphosphate aldolase, class I: SUSAZ_02125.
- Sedoheptulose 7-phosphate + D-Glyceraldehyde 3-phosphate <=> D-Ribose 5-phosphate + D-Xylulose 5-phosphate (R01641, EC 2.2.1.1). Catalysed by transketolase: SUSAZ_00910, SUSAZ_00915.
- D-Ribose 5-phosphate <=> D-Ribulose 5-phosphate (R01056, EC 5.3.1.6). Catalysed by ribose 5-phosphate isomerase A: SUSAZ_06215.

Modules complete in this genome:
- CAM (Crassulacean acid metabolism), dark (M00168)
